MapMan bin: Cell cycle organisation > mitosis and meiosis > sister chromatid separation > cohesin regulator complex > meiotic-specific Kleisin-type component SYN1
Species: Lolium perenne
Database: MapMan bin assignment (PLAZA 5.0)
Identifier: 13.3.4.1.4
Parent bin: Cell cycle organisation > mitosis and meiosis > sister chromatid separation > cohesin regulator complex

Genes assigned to this bin (3):
- V3.Lp_chr1_0G19230
- V3.Lp_chr3_0G15786
- V3.Lp_chr4_0G6984
